One subsystem of 2663847.3 (emmamglass/ProbioticsAndWomensHealth), a genome-scale metabolic model of Arsenicicoccus cauae: 14 reactions and 19 genes.
The model file names no subsystems; reactions are grouped by the subsystem or pathway that their identifiers have in BiGG, VMH, KEGG or MetaCyc, so a group may be only a fragment of its pathway.
Gene identifiers with a prefix, such as sld:T261_0279, appear to be sequence matches in KEGG and can belong to other species.

1. Imidazole acetaldehyde:NAD+ oxidoreductase, EC 1.2.1.3
   Imidazole acetaldehyde + H2O + NAD <=> 4-Imidazoleacetate + NADH + 2 H+  (cytosol)
   Genes: sld:T261_0279 or ara:Arad_12216

2. 4-imidazolone-5-propanoate amidohydrolase, EC 3.5.2.7
   4-Imidazolone-5-propanoate + H2O => N-Formimino-L-glutamate  (cytosol)
   Genes: ars:ADJ73_06895

3. N-Formimino-L-glutamate iminohydrolase, EC 3.5.3.13
   H2O + N-Formimino-L-glutamate <=> N-Formyl-L-glutamate + NH3  (cytosol)
   Genes: mym:A176_005959

4. 1-(5-Phosphoribosyl)-5-[(5-Phosphoribosylamino)Methylideneamino]Imidazole-4-Carboxamide Ketol-Isomerase, EC 5.3.1.16
   phosphoribosylformiminoaicar-phosphate <=> phosphoribulosylformimino-AICAR-phosphate  (cytosol)
   Genes: pbj:VN24_11100 or ksc:CD178_01625

5. GLUTAMIDOTRANS-RXN, EC 2.4.2.-, 4.1.3.-, 4.3.2.10
   L-Glutamine + phosphoribulosylformimino-AICAR-phosphate => L-Glutamate + H+ + D-erythro-imidazol-glycerol-phosphate + AICAR  (cytosol)
   Genes: ars:ADJ73_11365 or ars:ADJ73_10830

6. 5-Amino-2-oxopentanoate:2-oxoglutarate aminotransferase, EC 2.6.1.9
   imidazole acetol-phosphate + L-Glutamate <=> L-histidinol-phosphate + 2-Oxoglutarate  (cytosol)
   Genes: dco:SAMEA4475696_1929 or ars:ADJ73_10815 or ars:ADJ73_03290

7. HISTIDPHOS-RXN, EC 3.1.3.15
   H2O + L-histidinol-phosphate => Phosphate + L-Histidinol  (cytosol)
   Genes: pary:A4V02_02875 or ars:ADJ73_08930

8. Histidinol dehydrogenase, EC 1.1.1.23
   L-Histidinol + NAD <=> NADH + H+ + L-Histidinal  (cytosol)
   Genes: ars:ADJ73_10810

9. Histidinal dehydrogenase, EC 1.1.1.23
   L-Histidinal + H2O + NAD <=> L-Histidine + NADH + 2 H+  (cytosol)
   Genes: ars:ADJ73_10810

10. L-Histidine Ammonia-Lyase (Urocanate-Forming), EC 4.3.1.3
   L-Histidine => Urocanate + NH3  (cytosol)
   Genes: ars:ADJ73_06805

11. 4,5-Dihydro-4-oxo-5-imidazolepropanoate hydro-lyase, EC 4.2.1.49
   4-Imidazolone-5-propanoate <=> H2O + Urocanate  (cytosol)
   Genes: ica:Intca_3339

12. D-erythro-1-(Imidazol-4-yl)glycerol 3-phosphate hydro-lyase, EC 4.2.1.19
   D-erythro-imidazol-glycerol-phosphate => H2O + imidazole acetol-phosphate  (cytosol)
   Genes: ars:ADJ73_10820

13. Phosphoribosyladenosine Triphosphate:Pyrophosphate Phosphoribosyltransferase, EC 2.4.2.17
   ATP + PRPP => PPi + H+ + Phosphoribosyl-ATP  (cytosol)
   Genes: ars:ADJ73_11325

14. Phosphoribosyl-Atp Pyrophosphatase, EC 3.6.1.31
   Phosphoribosyl-ATP + H2O => Phosphoribosyl-AMP + PPi + 2 H+  (cytosol)
   Genes: ars:ADJ73_11320

Genes: sld:T261_0279, ara:Arad_12216, ars:ADJ73_06895, dco:SAMEA4475696_1929, ars:ADJ73_10815, ars:ADJ73_03290, ars:ADJ73_10810, mym:A176_005959, ars:ADJ73_10820, pbj:VN24_11100, ksc:CD178_01625, ars:ADJ73_06805, pary:A4V02_02875, ars:ADJ73_08930, ars:ADJ73_11365, ars:ADJ73_10830, ica:Intca_3339, ars:ADJ73_11320, ars:ADJ73_11325

Subsystem: Histidine metabolism